Myo-inositol degradation into D-glucuronate in Eptatretus burgeri

Class: Polyol metabolism. Proteins placed by automatic annotation (unreviewed entries).

Sub-pathway: D-glucuronate from myo-inositol
Step 1 of 1: inositol oxygenase (EC 1.13.99.1). Genes: ENSEBUG00000014589.1 (A0A8C4R3M8), ENSEBUG00000014868.1 (A0A8C4R633)
  myo-inositol + O2 = D-glucuronate + H2O + H(+) [RHEA:23696]
